A KEGG organism pathway
Organism: Wujia chipingensis (Prokaryotes > Bacteria > Clostridia > Wujia)
Genes are placed on KEGG's reference pathway by orthology. The organism may not use every step.

Genes
  H9Q76_10050: endonuclease III [K10773; EC 3.2.2.-, 4.2.99.18]
  ung (H9Q76_02475): uracil-DNA glycosylase [K03648; EC 3.2.2.27]
  mutY (H9Q76_10135): A/G-specific adenine glycosylase [K03575; EC 3.2.2.31]
  H9Q76_09230: deoxyribonuclease IV [K01151; EC 3.1.21.2]
  polA (H9Q76_06380): DNA polymerase I [K02335; EC 2.7.7.7]
  recJ (H9Q76_01590): single-stranded-DNA-specific exonuclease RecJ [K07462; EC 3.1.-.-]
  ligA (H9Q76_07165): NAD-dependent DNA ligase LigA [K01972; EC 6.5.1.2]

Name of this pathway: Base excision repair - Wujia chipingensis
KEGG pathway wcp03410
Class: Genetic Information Processing > Replication and repair
